Protein biosynthesis > ribosome biogenesis > large ribosomal subunit (LSU) > LSU proteome > component RPL22
Allium sativum, MapMan bin assignment (PLAZA 5.0)

Identifier: 17.1.2.1.22
Parent bin: Protein biosynthesis > ribosome biogenesis > large ribosomal subunit (LSU) > LSU proteome

Genes assigned to this bin (5):
- Asa4G01223
- Asa7G00001
- Asa2G00852
- Asa7G01804
- Asa2G06073
